Mycolic acid biosynthesis in Solirubrobacter pauli

Class: Lipid metabolism. Proteins placed by automatic annotation (unreviewed entries).

Member: enoyl-[acyl-carrier-protein] reductase (NADH) (EC 1.3.1.9). Genes: C8N24_3363 (A0A660LH11)
  a 2,3-saturated acyl-[ACP] + NAD(+) = a (2E)-enoyl-[ACP] + NADH + H(+) [RHEA:10240]
